Threonine and Lysine Metabolism in Corynebacterium uterequi DSM 45634
Subsystem of EMBL GEMs Corynebacterium uterequi DSM 45634, a genome-scale metabolic model of Corynebacterium uterequi DSM 45634. It holds 12 reactions and 16 genes.
The model file names no subsystems; reactions are grouped by the subsystem or pathway that their identifiers have in BiGG, VMH, KEGG or MetaCyc, so a group may be only a fragment of its pathway.

1. Aspartate kinase, EC 2.7.2.4
   L-Aspartate + ATP <=> 4-Phospho-L-aspartate + ADP  (cytosol)
   Genes: WP_047258810.1

2. Aspartate-semialdehyde dehydrogenase, EC 1.2.1.11
   L-Aspartate 4-semialdehyde + NADP+ + Phosphate <=> 4-Phospho-L-aspartate + H+ + NADPH  (cytosol)
   Genes: WP_047258811.1

3. Homoserine dehydrogenase (NADPH), EC 1.1.1.3
   L-Homoserine + NADP+ <=> L-Aspartate 4-semialdehyde + H+ + NADPH  (cytosol)
   Genes: WP_047259368.1

4. Dihydrodipicolinate synthase
   L-Aspartate 4-semialdehyde + Pyruvate => 2,3-Dihydrodipicolinate + H+ + 2 H2O  (cytosol)
   Genes: WP_047259270.1 or WP_082121298.1

5. Dihydrodipicolinate reductase (NADPH), EC 1.3.1.26
   2,3-Dihydrodipicolinate + H+ + NADPH => NADP+ + 2,3,4,5-Tetrahydrodipicolinate  (cytosol)
   Genes: WP_047259754.1

6. Tetrahydrodipicolinate succinylase, EC 2.3.1.117
   H2O + Succinyl-CoA + 2,3,4,5-Tetrahydrodipicolinate => CoA + N-Succinyl-2-L-amino-6-oxoheptanedioate  (cytosol)
   Genes: WP_047259326.1

7. Succinyldiaminopimelate transaminase, EC 2.6.1.17
   2-Oxoglutarate + N-Succinyl-LL-2,6-diaminoheptanedioate <=> L-Glutamate + N-Succinyl-2-L-amino-6-oxoheptanedioate  (cytosol)
   Genes: WP_047258805.1 or WP_047259325.1

8. Homoserine kinase, EC 2.7.1.39
   ATP + L-Homoserine => ADP + H+ + O-Phospho-L-homoserine  (cytosol)
   Genes: WP_047259369.1

9. Threonine synthase, EC 4.2.3.1
   H2O + O-Phospho-L-homoserine => Phosphate + L-Threonine  (cytosol)
   Genes: WP_047259930.1

10. Succinyl-diaminopimelate desuccinylase, EC 3.5.1.18
   H2O + N-Succinyl-LL-2,6-diaminoheptanedioate => LL-2,6-Diaminoheptanedioate + Succinate  (cytosol)
   Genes: WP_047258742.1 or WP_047259329.1 or WP_047260212.1

11. Diaminopimelate epimerase, EC 5.1.1.7
   LL-2,6-Diaminoheptanedioate <=> Meso-2,6-Diaminoheptanedioate  (cytosol)
   Genes: WP_047260652.1

12. Diaminopimelate decarboxylase, EC 4.1.1.20
   Meso-2,6-Diaminoheptanedioate + H+ => CO2 + L-Lysine  (cytosol)
   Genes: WP_047259367.1